A KEGG organism pathway
Organism: Qipengyuania spongiae (Prokaryotes > Bacteria > Alphaproteobacteria > Qipengyuania)
Derived from the reference map by orthology, which does not show that the pathway is active here.

Reactions:
* L-Tryptophan => L-Formylkynurenine. L-Tryptophan + Oxygen <=> L-Formylkynurenine (R00678, EC 1.13.11.11). Catalysed by tryptophan 2,3-dioxygenase: L1F33_04120.
* L-Formylkynurenine => L-Kynurenine. L-Formylkynurenine + H2O <=> Formate + L-Kynurenine (R01959, EC 3.5.1.9). Catalysed by arylformamidase: kynB (L1F33_04125).
* 3-Hydroxy-L-kynurenine => 3-Hydroxyanthranilate. 3-Hydroxy-L-kynurenine + H2O <=> 3-Hydroxyanthranilate + L-Alanine (R02668, EC 3.7.1.3). Catalysed by kynureninase: kynU (L1F33_04130).
* 3-Hydroxyanthranilate => Cinnavalininate. 2 3-Hydroxyanthranilate + 4 Oxygen <=> Cinnavalininate + 2 Superoxide + 2 Hydrogen peroxide + 2 H+ (R02670, EC 1.11.1.21, 1.11.1.6). Catalysed by catalase: L1F33_01460, L1F33_14265; catalase-peroxidase: katG (L1F33_14260).
* Indole-3-acetaldehyde => Indole-3-acetate. Indole-3-acetaldehyde + NAD+ + H2O <=> Indole-3-acetate + NADH + H+ (R02678, EC 1.2.1.3). Catalysed by aldehyde dehydrogenase (NAD+): L1F33_00200.
* (Indol-3-yl)acetamide => Indole-3-acetate. (Indol-3-yl)acetamide + H2O <=> Indole-3-acetate + Ammonia (R03096, EC 3.5.1.4). Catalysed by amidase: L1F33_13775.
* L-Formylkynurenine => Formylanthranilate. L-Formylkynurenine + H2O <=> Formylanthranilate + L-Alanine (R03936, EC 3.7.1.3). Catalysed by kynureninase: kynU.
* Formylanthranilate => Anthranilate. Formylanthranilate + H2O <=> Formate + Anthranilate (R00988, EC 3.5.1.9). Catalysed by arylformamidase: kynB.
* L-Kynurenine => Anthranilate. L-Kynurenine + H2O <=> Anthranilate + L-Alanine (R00987, EC 3.7.1.3). Catalysed by kynureninase: kynU.
* 2-Oxoadipate => Glutaryl-CoA. 2-Oxoadipate + CoA + NAD+ <=> Glutaryl-CoA + CO2 + NADH + H+ (R01933, EC 1.2.1.-). Catalysed by dihydrolipoyl dehydrogenase: lpdA (L1F33_10050), lpdA (L1F33_11570); 2-oxoglutarate dehydrogenase E2 component (dihydrolipoamide succinyltransferase): odhB (L1F33_10060).
* Glutaryl-CoA => Crotonoyl-CoA. Glutaryl-CoA + Electron-transferring flavoprotein <=> Crotonoyl-CoA + Reduced electron-transferring flavoprotein + CO2 (R02488, EC 1.3.8.6). Catalysed by glutaryl-CoA dehydrogenase: L1F33_06860.
* Crotonoyl-CoA => (S)-3-Hydroxybutanoyl-CoA. (S)-3-Hydroxybutanoyl-CoA <=> Crotonoyl-CoA + H2O (R03026, EC 4.2.1.17). Catalysed by enoyl-CoA hydratase: L1F33_13915.
* Acetoacetyl-CoA => Acetyl-CoA. 2 Acetyl-CoA <=> CoA + Acetoacetyl-CoA (R00238, EC 2.3.1.9). Catalysed by acetyl-CoA C-acetyltransferase: L1F33_00230, L1F33_00260, L1F33_06835, L1F33_12080, L1F33_13195.
* 5-Hydroxy-N-formylkynurenine => 5-Hydroxykynurenine. 5-Hydroxy-N-formylkynurenine + H2O <=> 5-Hydroxykynurenine + Formate (R04911, EC 3.5.1.9). Catalysed by arylformamidase: kynB.
* 5-Hydroxyindoleacetaldehyde => 5-Hydroxyindoleacetate. 5-Hydroxyindoleacetaldehyde + NAD+ + H2O <=> 5-Hydroxyindoleacetate + H+ + NADH (R04903, EC 1.2.1.3). Catalysed by aldehyde dehydrogenase (NAD+): L1F33_00200.

Name of this pathway: Tryptophan metabolism - Qipengyuania spongiae
KEGG pathway qsp00380
Class: Metabolism > Amino acid metabolism
